Pathway: Valine, leucine and isoleucine degradation - Leifsonia xyli subsp. xyli CTCB07
KEGG pathway lxx00280
Organism: Leifsonia xyli subsp. xyli CTCB07 (Prokaryotes > Bacteria > Actinomycetota > Leifsonia)
Projected from a reference pathway through KEGG orthologs, so not all of it need apply to this organism.
Class: Metabolism > Amino acid metabolism

[Reactions]
* L-Leucine <=> 4-Methyl-2-oxopentanoate. L-Leucine + 2-Oxoglutarate <=> 4-Methyl-2-oxopentanoate + L-Glutamate (R01090, EC 2.6.1.42). Catalysed by branched-chain amino acid aminotransferase: ilvE (Lxx13120).
* 4-Methyl-2-oxopentanoate + Thiamin diphosphate => 3-Methyl-1-hydroxybutyl-ThPP. 4-Methyl-2-oxopentanoate + Thiamin diphosphate <=> 3-Methyl-1-hydroxybutyl-ThPP + CO2 (R07601, EC 1.2.4.4). Catalysed by 2-oxoisovalerate dehydrogenase E1 component subunit alpha: pdhA (Lxx25070); 2-oxoisovalerate dehydrogenase E1 component subunit beta: pdhB (Lxx25060).
* 3-Methyl-1-hydroxybutyl-ThPP + Enzyme N6-(lipoyl)lysine <=> [Dihydrolipoyllysine-residue (2-methylpropanoyl)transferase] S-(3-methylbutanoyl)dihydrolipoyllysine + Thiamin diphosphate (R07602, EC 1.2.4.4). Catalysed by 2-oxoisovalerate dehydrogenase E1 component subunit alpha: pdhA; 2-oxoisovalerate dehydrogenase E1 component subunit beta: pdhB.
* [Dihydrolipoyllysine-residue (2-methylpropanoyl)transferase] S-(3-methylbutanoyl)dihydrolipoyllysine => 3-Methylbutanoyl-CoA + Enzyme N6-(dihydrolipoyl)lysine. 3-Methylbutanoyl-CoA + Enzyme N6-(dihydrolipoyl)lysine <=> CoA + [Dihydrolipoyllysine-residue (2-methylpropanoyl)transferase] S-(3-methylbutanoyl)dihydrolipoyllysine (R04097, EC 2.3.1.168). Catalysed by 2-oxoisovalerate dehydrogenase E2 component (dihydrolipoyl transacylase): pdhC (Lxx25050).
* Enzyme N6-(dihydrolipoyl)lysine => Enzyme N6-(lipoyl)lysine. Enzyme N6-(dihydrolipoyl)lysine + NAD+ <=> Enzyme N6-(lipoyl)lysine + NADH + H+ (R07618, EC 1.8.1.4). Catalysed by dihydrolipoyl dehydrogenase: Lxx10150.
* Propanoyl-CoA => (S)-Methylmalonyl-CoA. ATP + Propanoyl-CoA + HCO3- <=> ADP + Orthophosphate + (S)-Methylmalonyl-CoA (R01859, EC 6.4.1.3). Catalysed by acetyl-CoA/propionyl-CoA/long-chain acyl-CoA carboxylase, biotin carboxylase, biotin carboxyl carrier protein: accC (Lxx04730); propionyl-CoA/long-chain acyl-CoA carboxylase carboxyl transferase subunit: pccB (Lxx04810).
* 3-Methyl-2-oxobutanoic acid + Thiamin diphosphate => 2-Methyl-1-hydroxypropyl-ThPP. 3-Methyl-2-oxobutanoic acid + Thiamin diphosphate <=> 2-Methyl-1-hydroxypropyl-ThPP + CO2 (R07599, EC 1.2.4.4). Catalysed by 2-oxoisovalerate dehydrogenase E1 component subunit alpha: pdhA; 2-oxoisovalerate dehydrogenase E1 component subunit beta: pdhB.
* 2-Methyl-1-hydroxypropyl-ThPP + Enzyme N6-(lipoyl)lysine <=> [Dihydrolipoyllysine-residue (2-methylpropanoyl)transferase] S-(2-methylpropanoyl)dihydrolipoyllysine + Thiamin diphosphate (R07600, EC 1.2.4.4). Catalysed by 2-oxoisovalerate dehydrogenase E1 component subunit alpha: pdhA; 2-oxoisovalerate dehydrogenase E1 component subunit beta: pdhB.
* (S)-3-Methyl-2-oxopentanoic acid + Thiamin diphosphate => 2-Methyl-1-hydroxybutyl-ThPP. (S)-3-Methyl-2-oxopentanoic acid + Thiamin diphosphate <=> 2-Methyl-1-hydroxybutyl-ThPP + CO2 (R07603, EC 1.2.4.4). Catalysed by 2-oxoisovalerate dehydrogenase E1 component subunit alpha: pdhA; 2-oxoisovalerate dehydrogenase E1 component subunit beta: pdhB.
* Enzyme N6-(lipoyl)lysine + 2-Methyl-1-hydroxybutyl-ThPP => [Dihydrolipoyllysine-residue (2-methylpropanoyl)transferase] S-(2-methylbutanoyl)dihydrolipoyllysine + Thiamin diphosphate. 2-Methyl-1-hydroxybutyl-ThPP + Enzyme N6-(lipoyl)lysine <=> [Dihydrolipoyllysine-residue (2-methylpropanoyl)transferase] S-(2-methylbutanoyl)dihydrolipoyllysine + Thiamin diphosphate (R07604, EC 1.2.4.4). Catalysed by 2-oxoisovalerate dehydrogenase E1 component subunit alpha: pdhA; 2-oxoisovalerate dehydrogenase E1 component subunit beta: pdhB.
* [Dihydrolipoyllysine-residue (2-methylpropanoyl)transferase] S-(2-methylbutanoyl)dihydrolipoyllysine => (S)-2-Methylbutanoyl-CoA + Enzyme N6-(dihydrolipoyl)lysine. (S)-2-Methylbutanoyl-CoA + Enzyme N6-(dihydrolipoyl)lysine <=> CoA + [Dihydrolipoyllysine-residue (2-methylpropanoyl)transferase] S-(2-methylbutanoyl)dihydrolipoyllysine (R03174, EC 2.3.1.168). Catalysed by 2-oxoisovalerate dehydrogenase E2 component (dihydrolipoyl transacylase): pdhC.
* 2-Methylacetoacetyl-CoA => Propanoyl-CoA + Acetyl-CoA. Propanoyl-CoA + Acetyl-CoA <=> CoA + 2-Methylacetoacetyl-CoA (R00927, EC 2.3.1.16). Catalysed by acetyl-CoA acyltransferase: atoB (Lxx10480).
* Acetyl-CoA <=> Acetoacetyl-CoA. 2 Acetyl-CoA <=> CoA + Acetoacetyl-CoA (R00238, EC 2.3.1.16, 2.3.1.9). Catalysed by acetyl-CoA C-acetyltransferase: yhfS (Lxx20900); acetyl-CoA acyltransferase: atoB.
* [Dihydrolipoyllysine-residue (2-methylpropanoyl)transferase] S-(2-methylpropanoyl)dihydrolipoyllysine => 2-Methylpropanoyl-CoA + Enzyme N6-(dihydrolipoyl)lysine. 2-Methylpropanoyl-CoA + Enzyme N6-(dihydrolipoyl)lysine <=> CoA + [Dihydrolipoyllysine-residue (2-methylpropanoyl)transferase] S-(2-methylpropanoyl)dihydrolipoyllysine (R02662, EC 2.3.1.168). Catalysed by 2-oxoisovalerate dehydrogenase E2 component (dihydrolipoyl transacylase): pdhC.
* L-Valine <=> 3-Methyl-2-oxobutanoic acid. L-Valine + 2-Oxoglutarate <=> 3-Methyl-2-oxobutanoic acid + L-Glutamate (R01214, EC 2.6.1.42). Catalysed by branched-chain amino acid aminotransferase: ilvE.
* L-Isoleucine <=> (S)-3-Methyl-2-oxopentanoic acid. L-Isoleucine + 2-Oxoglutarate <=> (S)-3-Methyl-2-oxopentanoic acid + L-Glutamate (R02199, EC 2.6.1.42). Catalysed by branched-chain amino acid aminotransferase: ilvE.
* L-3-Aminoisobutanoate <=> (S)-Methylmalonate semialdehyde. L-3-Aminoisobutanoate + 2-Oxoglutarate <=> (S)-Methylmalonate semialdehyde + L-Glutamate (R04188, EC 2.6.1.22). Catalysed by 4-aminobutyrate aminotransferase / (S)-3-amino-2-methylpropionate transaminase / 5-aminovalerate transaminase: goaG (Lxx12130), gabT (Lxx12170).
